MapMan bin: Multi-process regulation > TOR (Target Of Rapamycin) signalling > TORC complex
Species: Chara braunii
Database: MapMan bin assignment (PLAZA 5.0)
Identifier: 27.10.1
Parent bin: Multi-process regulation > TOR (Target Of Rapamycin) signalling
Child terms with annotated genes: Multi-process regulation > TOR (Target Of Rapamycin) signalling > TORC complex > phosphatidylinositol kinase component TOR (1); Multi-process regulation > TOR (Target Of Rapamycin) signalling > TORC complex > regulatory component RAPTOR (1); Multi-process regulation > TOR (Target Of Rapamycin) signalling > TORC complex > regulatory component LST8 (1)

Multi-process regulation > TOR (Target Of Rapamycin) signalling > TORC complex > phosphatidylinositol kinase component TOR (1):
CBR_g23926

Multi-process regulation > TOR (Target Of Rapamycin) signalling > TORC complex > regulatory component RAPTOR (1):
CBR_g54867

Multi-process regulation > TOR (Target Of Rapamycin) signalling > TORC complex > regulatory component LST8 (1):
CBR_g49895
